# Protein homeostasis > ubiquitin-proteasome system > ubiquitin-fold protein conjugation > Cullin-based ubiquitylation complexes > CUL3-BTB E3 ubiquitin ligase complexes > BTB/POZ substrate adaptor activities

Organism: Lupinus albus
Source: MapMan bin assignment (PLAZA 5.0)

Protein homeostasis > ubiquitin-proteasome system > ubiquitin-fold protein conjugation > Cullin-based ubiquitylation complexes > CUL3-BTB E3 ubiquitin ligase complexes > BTB/POZ substrate adaptor activities > substate adaptor (NPH3) (3):
Lalb_Chr15g0090351, Lalb_Chr18g0060461, Lalb_Chr20g0122871

Protein homeostasis > ubiquitin-proteasome system > ubiquitin-fold protein conjugation > Cullin-based ubiquitylation complexes > CUL3-BTB E3 ubiquitin ligase complexes > BTB/POZ substrate adaptor activities > substrate adaptor (DOT3) (2):
- Lalb_Chr12g0209671
- Lalb_Chr13g0291161

Protein homeostasis > ubiquitin-proteasome system > ubiquitin-fold protein conjugation > Cullin-based ubiquitylation complexes > CUL3-BTB E3 ubiquitin ligase complexes > BTB/POZ substrate adaptor activities > substrate adaptor (SETH6) (2):
- Lalb_Chr21g0306761
- Lalb_Chr18g0047321

Protein homeostasis > ubiquitin-proteasome system > ubiquitin-fold protein conjugation > Cullin-based ubiquitylation complexes > CUL3-BTB E3 ubiquitin ligase complexes > BTB/POZ substrate adaptor activities > substate adaptor (LRB) (4):
Lalb_Chr04g0261661 Lalb_Chr17g0342201 Lalb_Chr18g0044271 Lalb_Chr15g0076121

Protein homeostasis > ubiquitin-proteasome system > ubiquitin-fold protein conjugation > Cullin-based ubiquitylation complexes > CUL3-BTB E3 ubiquitin ligase complexes > BTB/POZ substrate adaptor activities > substate adaptor (FBL) (1):
Lalb_Chr01g0018261

Protein homeostasis > ubiquitin-proteasome system > ubiquitin-fold protein conjugation > Cullin-based ubiquitylation complexes > CUL3-BTB E3 ubiquitin ligase complexes > BTB/POZ substrate adaptor activities > substate adaptor (BT) (6):
Lalb_Chr07g0183171, Lalb_Chr16g0378821, Lalb_Chr16g0389231, Lalb_Chr12g0202031, Lalb_Chr09g0323561, Lalb_Chr11g0069801

Protein homeostasis > ubiquitin-proteasome system > ubiquitin-fold protein conjugation > Cullin-based ubiquitylation complexes > CUL3-BTB E3 ubiquitin ligase complexes > BTB/POZ substrate adaptor activities > substate adaptor (BPH1) (2):
Lalb_Chr01g0001611 Lalb_Chr03g0024921

Protein homeostasis > ubiquitin-proteasome system > ubiquitin-fold protein conjugation > Cullin-based ubiquitylation complexes > CUL3-BTB E3 ubiquitin ligase complexes > BTB/POZ substrate adaptor activities > substrate adaptor (BPM) (8):
- Lalb_Chr15g0084531
- Lalb_Chr06g0163111
- Lalb_Chr17g0347431
- Lalb_Chr14g0364811
- Lalb_Chr18g0053041
- Lalb_Chr21g0306581
- Lalb_Chr10g0105811
- Lalb_Chr02g0142901

Protein homeostasis > ubiquitin-proteasome system > ubiquitin-fold protein conjugation > Cullin-based ubiquitylation complexes > CUL3-BTB E3 ubiquitin ligase complexes > BTB/POZ substrate adaptor activities > substrate adaptor (AHT) (6):
Lalb_Chr20g0115321, Lalb_Chr08g0241291, Lalb_Chr11g0066221, Lalb_Chr18g0050111, Lalb_Chr11g0066071, Lalb_Chr08g0231341

Protein homeostasis > ubiquitin-proteasome system > ubiquitin-fold protein conjugation > Cullin-based ubiquitylation complexes > CUL3-BTB E3 ubiquitin ligase complexes > BTB/POZ substrate adaptor activities > substrate adaptor (NPY) (7):
Lalb_Chr02g0145061, Lalb_Chr05g0213651, Lalb_Chr05g0225941, Lalb_Chr06g0165221, Lalb_Chr09g0323531, Lalb_Chr21g0308111, Lalb_Chr24g0401991

Protein homeostasis > ubiquitin-proteasome system > ubiquitin-fold protein conjugation > Cullin-based ubiquitylation complexes > CUL3-BTB E3 ubiquitin ligase complexes > BTB/POZ substrate adaptor activities > substrate adaptor (NCL/NCH) (3):
- Lalb_Chr05g0213561
- Lalb_Chr09g0323521
- Lalb_Chr16g0389161

Identifier: 19.2.2.8.2.2
Parent bin: Protein homeostasis > ubiquitin-proteasome system > ubiquitin-fold protein conjugation > Cullin-based ubiquitylation complexes > CUL3-BTB E3 ubiquitin ligase complexes
Child terms with annotated genes: Protein homeostasis > ubiquitin-proteasome system > ubiquitin-fold protein conjugation > Cullin-based ubiquitylation complexes > CUL3-BTB E3 ubiquitin ligase complexes > BTB/POZ substrate adaptor activities > substate adaptor (NPH3) (3); Protein homeostasis > ubiquitin-proteasome system > ubiquitin-fold protein conjugation > Cullin-based ubiquitylation complexes > CUL3-BTB E3 ubiquitin ligase complexes > BTB/POZ substrate adaptor activities > substrate adaptor (DOT3) (2); Protein homeostasis > ubiquitin-proteasome system > ubiquitin-fold protein conjugation > Cullin-based ubiquitylation complexes > CUL3-BTB E3 ubiquitin ligase complexes > BTB/POZ substrate adaptor activities > substrate adaptor (SETH6) (2); Protein homeostasis > ubiquitin-proteasome system > ubiquitin-fold protein conjugation > Cullin-based ubiquitylation complexes > CUL3-BTB E3 ubiquitin ligase complexes > BTB/POZ substrate adaptor activities > substate adaptor (LRB) (4); Protein homeostasis > ubiquitin-proteasome system > ubiquitin-fold protein conjugation > Cullin-based ubiquitylation complexes > CUL3-BTB E3 ubiquitin ligase complexes > BTB/POZ substrate adaptor activities > substate adaptor (FBL) (1); Protein homeostasis > ubiquitin-proteasome system > ubiquitin-fold protein conjugation > Cullin-based ubiquitylation complexes > CUL3-BTB E3 ubiquitin ligase complexes > BTB/POZ substrate adaptor activities > substate adaptor (BT) (6); Protein homeostasis > ubiquitin-proteasome system > ubiquitin-fold protein conjugation > Cullin-based ubiquitylation complexes > CUL3-BTB E3 ubiquitin ligase complexes > BTB/POZ substrate adaptor activities > substate adaptor (BPH1) (2); Protein homeostasis > ubiquitin-proteasome system > ubiquitin-fold protein conjugation > Cullin-based ubiquitylation complexes > CUL3-BTB E3 ubiquitin ligase complexes > BTB/POZ substrate adaptor activities > substrate adaptor (BPM) (8); Protein homeostasis > ubiquitin-proteasome system > ubiquitin-fold protein conjugation > Cullin-based ubiquitylation complexes > CUL3-BTB E3 ubiquitin ligase complexes > BTB/POZ substrate adaptor activities > substrate adaptor (AHT) (6); Protein homeostasis > ubiquitin-proteasome system > ubiquitin-fold protein conjugation > Cullin-based ubiquitylation complexes > CUL3-BTB E3 ubiquitin ligase complexes > BTB/POZ substrate adaptor activities > substrate adaptor (NPY) (7); Protein homeostasis > ubiquitin-proteasome system > ubiquitin-fold protein conjugation > Cullin-based ubiquitylation complexes > CUL3-BTB E3 ubiquitin ligase complexes > BTB/POZ substrate adaptor activities > substrate adaptor (NCL/NCH) (3)
